Organism: Vibrio viridaestus. Proteins placed by automatic annotation (unreviewed entries).

Sub-pathway: (S)-malate from isocitrate
Step 2 of 2: malate synthase (EC 2.3.3.9). Genes: EES38_13965 (A0A3N9TE63)
  glyoxylate + acetyl-CoA + H2O = (S)-malate + CoA + H(+) [RHEA:18181]

Pathway: glyoxylate cycle (carbohydrate metabolism) in Vibrio viridaestus.
